Lipopolysaccharide biosynthesis in Rhizobium rosettiformans

Class: Bacterial outer membrane biogenesis. Proteins placed by automatic annotation (unreviewed entries).

Member: 3-deoxy-8-phosphooctulonate synthase (EC 2.5.1.55). Genes: kdsA (HNR26_002468, A0A7W8HQG5)
  D-arabinose 5-phosphate + phosphoenolpyruvate + H2O = 3-deoxy-alpha-D-manno-2-octulosonate-8-phosphate + phosphate [RHEA:14053]
